Oxidative Phosphorylation in Microvirgula aerodenitrificans DSM 15089
Subsystem of EMBL GEMs Microvirgula aerodenitrificans DSM 15089, a genome-scale metabolic model of Microvirgula aerodenitrificans DSM 15089. It holds 30 reactions and 33 genes.
The model file names no subsystems; reactions are grouped by the subsystem or pathway that their identifiers have in BiGG, VMH, KEGG or MetaCyc, so a group may be only a fragment of its pathway.

1. Calcium transport via ABC system, EC 3.6.3.8
   ATP [cytosol] + H2O [cytosol] + Calcium [extracellular space] -> ADP [cytosol] + Calcium [cytosol] + H+ [cytosol] + Phosphate [cytosol]
   Genes: WP_051529101.1

2. Cytochrome oxidase bd (ubiquinol-8: 2 protons)
   2 H+ [cytosol] + 0.5 O2 [cytosol] + Ubiquinol-8 [cytosol] -> H2O [cytosol] + Ubiquinone-8 [cytosol] + 2 H+ [extracellular space]
   Genes: (WP_028498922.1 and WP_028500205.1) or (WP_028498923.1 and WP_028500206.1)

3. Cytochrome oxidase bd (ubiquinol-8: 2 protons) (periplasm)
   2 H+ [cytosol] + 0.5 O2 [cytosol] + Ubiquinol-8 [cytosol] -> H2O [cytosol] + Ubiquinone-8 [cytosol] + 2 H+ [periplasm]
   Genes: (WP_028498922.1 and WP_028500205.1) or (WP_028498923.1 and WP_028500206.1)

4. Formate dehydrogenase (quinone-8: 2 protons), EC 1.2.2.1
   Formate [cytosol] + 3 H+ [cytosol] + Ubiquinone-8 [cytosol] -> CO2 [cytosol] + Ubiquinol-8 [cytosol] + 2 H+ [extracellular space]
   Genes: WP_028499320.1 and WP_028500081.1 and WP_084300293.1

5. Formate dehydrogenase (quinone-8) (periplasm)
   2 H+ [cytosol] + Ubiquinone-8 [cytosol] + Formate [periplasm] -> Ubiquinol-8 [cytosol] + CO2 [periplasm] + H+ [periplasm]
   Genes: (WP_028499320.1 and WP_028500081.1) or (WP_028499320.1 and WP_084300293.1) or (WP_028499320.1 and WP_028500081.1 and WP_028500508.1) or (WP_028499320.1 and WP_028500081.1 and WP_084300293.1)

6. Formate dehydrogenase (quinone-8) (periplasm), EC 1.2.2.1
   2 H+ [cytosol] + Ubiquinone-8 [cytosol] + Formate [periplasm] -> CO2 [cytosol] + Ubiquinol-8 [cytosol] + H+ [periplasm]
   Genes: (WP_028499320.1 and WP_028500081.1 and WP_028500508.1) or (WP_028499320.1 and WP_028500081.1 and WP_084300293.1)

7. L-Lactate dehydrogenase (ubiquinone), EC 1.1.2.3
   L-Lactate + Ubiquinone-8 -> Pyruvate + Ubiquinol-8  (cytosol)
   Genes: WP_028498723.1 or (WP_028498071.1 and WP_028498072.1 and WP_028498073.1)

8. NADPH Quinone Reductase (Ubiquinone-8)
   H+ + NADPH + Ubiquinone-8 -> NADP+ + Ubiquinol-8  (cytosol)
   Genes: WP_028498620.1

9. NAD transhydrogenase, EC 1.6.1.3
   NAD+ + NADPH -> NADH + NADP+  (cytosol)
   Genes: WP_028500345.1 and WP_028500347.1

10. Nitrate reductase (Ubiquinol-8)
   2 H+ [cytosol] + Nitrate [cytosol] + Ubiquinol-8 [cytosol] -> H2O [cytosol] + Nitrite [cytosol] + Ubiquinone-8 [cytosol] + 2 H+ [extracellular space]
   Genes: WP_028498066.1 and WP_028498067.1 and WP_028498068.1 and WP_028498069.1

11. Nitrate reductase (Ubiquinol-8) (periplasm)
   2 H+ [cytosol] + Nitrate [cytosol] + Ubiquinol-8 [cytosol] -> H2O [cytosol] + Nitrite [cytosol] + Ubiquinone-8 [cytosol] + 2 H+ [periplasm]
   Genes: WP_028498066.1 and WP_028498067.1 and WP_028498068.1 and WP_028498069.1

12. QRr
   H+ + NADPH + Ubiquinone -> NADP+ + Ubiquinol  (cytosol)
   Genes: WP_028498256.1

13. Tetrathionate Dehydrogenase ubiquinone 8  periplasm
   Ubiquinol-8 [cytosol] + Tetrathionate [periplasm] -> Ubiquinone-8 [cytosol] + 2 H+ [periplasm] + 2 Thiosulfate [periplasm]

14. NAD(P) transhydrogenase, EC 1.6.1.1
   NADH [cytosol] + NADP+ [cytosol] + 2 H+ [extracellular space] -> 2 H+ [cytosol] + NAD+ [cytosol] + NADPH [cytosol]
   Genes: WP_028500345.1 and WP_028500347.1

15. NAD(P) transhydrogenase (periplasm), EC 1.6.1.1
   NADH [cytosol] + NADP+ [cytosol] + 2 H+ [periplasm] -> 2 H+ [cytosol] + NAD+ [cytosol] + NADPH [cytosol]
   Genes: WP_028500345.1 and WP_028500347.1

16. Thioredoxin reductase (NADPH), EC 1.8.1.9
   H+ + NADPH + Oxidized thioredoxin -> NADP+ + Reduced thioredoxin  (cytosol)
   Genes: WP_028497554.1 or WP_028498512.1 or WP_028500133.1 or (WP_028497554.1 and WP_028500133.1) or (WP_028498404.1 and WP_028500133.1)

17. CYO1a
   2 H+ [cytosol] + 2 Ferricytochrome c [cytosol] + Ubiquinol [cytosol] -> 2 H+ [extracellular space] + 2 Ferrocytochrome c C42H53FeN8O6S2 [cytosol] + Ubiquinone [cytosol]

18. CYO1b
   0.5 O2 + 2 Ferrocytochrome c C42H53FeN8O6S2 -> H2O + 2 Ferricytochrome c  (cytosol)
   Genes: WP_028499422.1 and WP_028499423.1 and WP_028499424.1 and WP_028499425.1

19. CYO1 KT
   2 H+ [cytosol] + Ubiquinol-8 [cytosol] + 2 Ferricytochrome c [cytosol] -> Ubiquinone-8 [cytosol] + 2 H+ [periplasm] + 2 Ferrocytochrome c C42H53FeN8O6S2 [cytosol]
   Genes: WP_028499549.1 and WP_028499550.1 and WP_028499551.1

20. Cytochrome oxidase bd (menaquinol-8: 2 protons) (periplasm)
   2 H+ [cytosol] + Menaquinol 8 [cytosol] + 0.5 O2 [cytosol] -> H2O [cytosol] + Menaquinone 8 [cytosol] + 2 H+ [periplasm]
   Genes: (WP_028498922.1 and WP_028500205.1) or (WP_028498923.1 and WP_028500206.1)

21. Formate Dehydrogenase (menaquinone-8: 2 protons), EC 1.2.2.1
   Formate [cytosol] + 3 H+ [cytosol] + Menaquinone 8 [cytosol] -> CO2 [cytosol] + Menaquinol 8 [cytosol] + 2 H+ [extracellular space]
   Genes: WP_028499320.1 and WP_028500081.1 and WP_084300293.1

22. Dimethyl sulfoxide reductase (Menaquinol 8) (periplasm)
   Menaquinol 8 [cytosol] + Dimethyl sulfoxide [periplasm] -> Menaquinone 8 [cytosol] + Dimethyl sulfide [periplasm] + H2O [periplasm]

23. Formate Dehydrogenase (menaquinone-8) (periplasm)
   2 H+ [cytosol] + Menaquinone 8 [cytosol] + Formate [periplasm] -> Menaquinol 8 [cytosol] + CO2 [periplasm] + H+ [periplasm]
   Genes: (WP_028499320.1 and WP_028500081.1) or (WP_028499320.1 and WP_028500081.1 and WP_028500508.1) or (WP_028499320.1 and WP_028500081.1 and WP_084300293.1)

24. Nitrate reductase (Menaquinol-8)
   2 H+ [cytosol] + Menaquinol 8 [cytosol] + Nitrate [cytosol] -> H2O [cytosol] + Menaquinone 8 [cytosol] + Nitrite [cytosol] + 2 H+ [extracellular space]
   Genes: WP_028498066.1 and WP_028498067.1 and WP_028498068.1 and WP_028498069.1

25. Formate Dehydrogenase (menaquinone-8) (periplasm), EC 1.2.2.1
   2 H+ [cytosol] + Menaquinone 8 [cytosol] + Formate [periplasm] -> CO2 [cytosol] + Menaquinol 8 [cytosol] + H+ [periplasm]
   Genes: (WP_028499320.1 and WP_028500081.1 and WP_028500508.1) or (WP_028499320.1 and WP_028500081.1 and WP_084300293.1)

26. Nitrate reductase (Menaquinol-8) (periplasm)
   2 H+ [cytosol] + Menaquinol 8 [cytosol] + Nitrate [cytosol] -> H2O [cytosol] + Menaquinone 8 [cytosol] + Nitrite [cytosol] + 2 H+ [periplasm]
   Genes: WP_028498066.1 and WP_028498067.1 and WP_028498068.1 and WP_028498069.1

27. L-Lactate dehydrogenase (menaquinone), EC 1.1.2.3
   L-Lactate + Menaquinone 8 -> Menaquinol 8 + Pyruvate  (cytosol)
   Genes: WP_028498723.1 or (WP_028498071.1 and WP_028498072.1 and WP_028498073.1)

28. Trimethylamine N-oxide reductase (menaquinol 8) (periplasm)
   Menaquinol 8 [cytosol] + H+ [periplasm] + Trimethylamine N-oxide [periplasm] -> Menaquinone 8 [cytosol] + H2O [periplasm] + Trimethylamine [periplasm]

29. NADH dehydrogenase (menaquinone-8 & 0 protons)
   H+ + Menaquinone 8 + NADH -> Menaquinol 8 + NAD+  (cytosol)
   Genes: WP_051528857.1

30. NADPH Quinone Reductase (Menaquinone-8)
   H+ + Menaquinone 8 + NADPH -> Menaquinol 8 + NADP+  (cytosol)
   Genes: WP_051528857.1

Genes: WP_051529101.1, WP_028499422.1, WP_028499423.1, WP_028499424.1, WP_028499425.1, WP_028499549.1, WP_028499550.1, WP_028499551.1, WP_028498922.1, WP_028500205.1, WP_028498923.1, WP_028500206.1, WP_028499320.1, WP_028500081.1, WP_084300293.1, WP_028500508.1, WP_028498723.1, WP_028498071.1, WP_028498072.1, WP_028498073.1, WP_051528857.1, WP_028498620.1, WP_028500345.1, WP_028500347.1, WP_028498066.1, WP_028498067.1, WP_028498068.1, WP_028498069.1, WP_028498256.1, WP_028497554.1, WP_028498512.1, WP_028500133.1, WP_028498404.1